AGORA2 Kluyvera georgiana ATCC 51603: Fatty acid synthesis
Organism: Kluyvera georgiana ATCC 51603
119 reactions and 8 genes.
Reactions are grouped by the subsystem they have in other AGORA2 strains.

1. 2-methylpropionyl-ACPmalonyl-[acyl-carrier-protein] C-acyltransferase (decarboxylating) (3OAS2M3), EC 2.3.1.41
   2-methylpropionyl-ACP,isobutyryl-ACP + H+ + Malonyl-[acyl-carrier protein] → 4-methyl-3-oxo-pentanoyl-ACP + acyl carrier protein + CO2  (cytoplasm)
   Genes: M989_RS22600 and M989_RS22620

2. 4-methyl-3-oxo-pentanoyl-ACPNADP+ oxidoreductase (3OAR4M5), EC 1.1.1.100
   4-methyl-3-oxo-pentanoyl-ACP + H+ + NADPH ⇌ 4-methyl-3-hydroxy-pentanoyl-ACP + NADP+  (cytoplasm)
   Genes: M989_RS22610

3. acyl-[acyl-carrier-protein] synthetase  (n-C12:0) (AACPS7), EC 6.2.1.20
   acyl carrier protein + ATP + laurate → AMP + Dodecanoyl-ACP (n-C12:0ACP) + Diphosphate  (cytoplasm)

4. 3-oxoacyl-[acyl-carrier-protein] synthase (n-C14:0) (3OAS140), EC 2.3.1.41
   Dodecanoyl-ACP (n-C12:0ACP) + H+ + Malonyl-[acyl-carrier protein] → 3-Oxotetradecanoyl-[acyl-carrier protein] + acyl carrier protein + CO2  (cytoplasm)
   Genes: (M989_RS22620 and M989_RS22600) or M989_RS07280

5. 3-oxoacyl-[acyl-carrier-protein] reductase (n-C14:0) (3OAR140), EC 1.1.1.100
   3-Oxotetradecanoyl-[acyl-carrier protein] + H+ + NADPH ⇌ (R)-3-Hydroxytetradecanoyl-[acyl-carrier protein] + NADP+  (cytoplasm)
   Genes: M989_RS22610

6. 3-methylbutanoyl-ACPmalonyl-[acyl-carrier-protein] C-acyltransferase (decarboxylating) (3OAS3M4), EC 2.3.1.41
   3-methylbutanoyl-ACP,isovaleryl-ACP + H+ + Malonyl-[acyl-carrier protein] → 5-methyl-3-oxo-hexanoyl-ACP + acyl carrier protein + CO2  (cytoplasm)
   Genes: M989_RS22600 and M989_RS22620

7. 5-methyl-3-oxo-hexanoyl-ACPNADP+ oxidoreductase (3OAR5M6), EC 1.1.1.100
   5-methyl-3-oxo-hexanoyl-ACP + H+ + NADPH ⇌ 5-methyl-3-hydroxy-hexanoyl-ACP + NADP+  (cytoplasm)
   Genes: M989_RS22610

8. 5-methyl-3-hydroxy-hexanoyl-ACP hydro-lyase (3HAD5M6), EC 4.2.1.59
   5-methyl-3-hydroxy-hexanoyl-ACP → 5-methyl-trans-hex-2-enoyl-ACP + H2O  (cytoplasm)

9. 5-methyl-trans-hex-2-enoyl-ACPNAD+ oxidoreductase (A-specific) (EAR5M6x), EC 1.3.1.9
   5-methyl-trans-hex-2-enoyl-ACP + H+ + NADH → 5-methyl-hexanoyl-ACP + NAD+  (cytoplasm)
   Genes: M989_RS13070

10. 5-methyl-hexanoyl-ACPmalonyl-[acyl-carrier-protein] C-acyltransferase (decarboxylating) (3OAS5M6), EC 2.3.1.41
   5-methyl-hexanoyl-ACP + H+ + Malonyl-[acyl-carrier protein] → 7-methyl-3-oxo-octanoyl-ACP + acyl carrier protein + CO2  (cytoplasm)
   Genes: M989_RS22620 and M989_RS22600

11. 7-methyl-3-oxo-octanoyl-ACPNADP+ oxidoreductase (3OAR7M8), EC 1.1.1.100
   7-methyl-3-oxo-octanoyl-ACP + H+ + NADPH ⇌ 7-methyl-3-hydroxy-octanoyl-ACP + NADP+  (cytoplasm)
   Genes: M989_RS22610

12. 7-methyl-3-hydroxy-octanoyl-ACP hydro-lyase (3HAD7M8), EC 4.2.1.59
   7-methyl-3-hydroxy-octanoyl-ACP → 7-methyl-trans-oct-2-enoyl-ACP + H2O  (cytoplasm)

13. 7-methyl-trans-oct-2-enoyl-ACPNAD+ oxidoreductase (A-specific) (EAR7M8x), EC 1.3.1.9
   7-methyl-trans-oct-2-enoyl-ACP + H+ + NADH → 7-methyl-octanoyl-ACP + NAD+  (cytoplasm)
   Genes: M989_RS13070

14. 7-methyl-octanoyl-ACPmalonyl-[acyl-carrier-protein] C-acyltransferase (decarboxylating) (3OAS7M8), EC 2.3.1.41
   7-methyl-octanoyl-ACP + H+ + Malonyl-[acyl-carrier protein] → 9-methyl-3-oxo-decanoyl-ACP + acyl carrier protein + CO2  (cytoplasm)
   Genes: M989_RS22620 and M989_RS22600

15. 9-methyl-3-oxo-decanoyl-ACPNADP+ oxidoreductase (3OAR9M10), EC 1.1.1.100
   9-methyl-3-oxo-decanoyl-ACP + H+ + NADPH ⇌ 9-methyl-3-hydroxy-decanoyl-ACP + NADP+  (cytoplasm)
   Genes: M989_RS22610

16. 9-methyl-3-hydroxy-decanoyl-ACP hydro-lyase (3HAD9M10), EC 4.2.1.59
   9-methyl-3-hydroxy-decanoyl-ACP → 9-methyl-trans-dec-2-enoyl-ACP + H2O  (cytoplasm)

17. 9-methyl-trans-dec-2-enoyl-ACPNAD+ oxidoreductase (A-specific) (EAR9M10x), EC 1.3.1.9
   9-methyl-trans-dec-2-enoyl-ACP + H+ + NADH → 9-methyl-decanoyl-ACP + NAD+  (cytoplasm)
   Genes: M989_RS13070

18. 9-methyl-decanoyl-ACPmalonyl-[acyl-carrier-protein] C-acyltransferase (decarboxylating) (3OAS9M10), EC 2.3.1.41
   9-methyl-decanoyl-ACP + H+ + Malonyl-[acyl-carrier protein] → 11-methyl-3-oxo-dodecanoyl-ACP + acyl carrier protein + CO2  (cytoplasm)
   Genes: M989_RS22620 and M989_RS22600

19. 11-methyl-3-oxo-dodecanoyl-ACPNADP+ oxidoreductase (3OAR11M12), EC 1.1.1.100
   11-methyl-3-oxo-dodecanoyl-ACP + H+ + NADPH ⇌ 11-methyl-3-hydroxy-dodecanoyl-ACP + NADP+  (cytoplasm)
   Genes: M989_RS22610

20. 11-methyl-3-hydroxy-dodecanoyl-ACP hydro-lyase (3HAD11M12), EC 4.2.1.59
   11-methyl-3-hydroxy-dodecanoyl-ACP → 11-methyl-trans-dodec-2-enoyl-ACP + H2O  (cytoplasm)

21. 11-methyl-trans-dodec-2-enoyl-ACPNAD+ oxidoreductase (A-specific) (EAR11M12x), EC 1.3.1.9
   11-methyl-trans-dodec-2-enoyl-ACP + H+ + NADH → 11-methyl-dodecanoyl-ACP + NAD+  (cytoplasm)
   Genes: M989_RS13070

22. 11-methyl-dodecanoyl-ACPmalonyl-[acyl-carrier-protein] C-acyltransferase (decarboxylating) (3OAS11M12), EC 2.3.1.41
   11-methyl-dodecanoyl-ACP + H+ + Malonyl-[acyl-carrier protein] → 13-methyl-3-oxo-tetra-decanoyl-ACP + acyl carrier protein + CO2  (cytoplasm)
   Genes: M989_RS22620 and M989_RS22600

23. 13-methyl-3-oxo-tetra-decanoyl-ACPNADP+ oxidoreductase (3OAR13M14), EC 1.1.1.100
   13-methyl-3-oxo-tetra-decanoyl-ACP + H+ + NADPH ⇌ 13-methyl-3-hydroxy-tetra-decanoyl-ACP + NADP+  (cytoplasm)
   Genes: M989_RS22610

24. 13-methyl-3-hydroxy-tetra-decanoyl-ACP hydro-lyase (3HAD13M14), EC 4.2.1.59
   13-methyl-3-hydroxy-tetra-decanoyl-ACP → 13-methyl-trans-tetra-dec-2-enoyl-ACP + H2O  (cytoplasm)

25. 13-methyl-trans-tetra-dec-2-enoyl-ACPNAD+ oxidoreductase (A-specific) (EAR13M14x), EC 1.3.1.9
   13-methyl-trans-tetra-dec-2-enoyl-ACP + H+ + NADH → 13-methyl-tetra-decanoyl-ACP + NAD+  (cytoplasm)
   Genes: M989_RS13070

26. 13-methyl-tetra-decanoyl-ACPmalonyl-[acyl-carrier-protein] C-acyltransferase (decarboxylating) (3OAS13M14), EC 2.3.1.41
   13-methyl-tetra-decanoyl-ACP + H+ + Malonyl-[acyl-carrier protein] → 15-methyl-3-oxo-hexa-decanoyl-ACP + acyl carrier protein + CO2  (cytoplasm)
   Genes: M989_RS22600 and M989_RS22620

27. 15-methyl-3-oxo-hexa-decanoyl-ACPNADP+ oxidoreductase (3OAR15M16), EC 1.1.1.100
   15-methyl-3-oxo-hexa-decanoyl-ACP + H+ + NADPH ⇌ 15-methyl-3-hydroxy-hexa-decanoyl-ACP + NADP+  (cytoplasm)
   Genes: M989_RS22610

28. 15-methyl-3-hydroxy-hexa-decanoyl-ACP hydro-lyase (3HAD15M16), EC 4.2.1.59
   15-methyl-3-hydroxy-hexa-decanoyl-ACP → 15-methyl-trans-hexa-dec-2-enoyl-ACP + H2O  (cytoplasm)

29. 15-methyl-trans-hexa-dec-2-enoyl-ACPNAD+ oxidoreductase (A-specific) (EAR15M16x), EC 1.3.1.9
   15-methyl-trans-hexa-dec-2-enoyl-ACP + H+ + NADH → 15-methyl-hexa-decanoyl-ACP + NAD+  (cytoplasm)
   Genes: M989_RS13070

30. 4-methyl-3-oxo-hexanoyl-ACPmalonyl-[acyl-carrier-protein] C-acyltransferase (decarboxylating) (3OAS4M3O6), EC 2.3.1.41
   2-methylbutanoyl-ACP,2-methylbutyryl-ACP + H+ + Malonyl-[acyl-carrier protein] → 4-methyl-3-oxo-hexanoyl-ACP + acyl carrier protein + CO2  (cytoplasm)
   Genes: M989_RS22620 and M989_RS22600

31. 4-methyl-3-oxo-hexanoyl-ACPNADP+ oxidoreductase (3OAR4M6), EC 1.1.1.100
   4-methyl-3-oxo-hexanoyl-ACP + H+ + NADPH ⇌ 4-methyl-3-hydroxy-hexanoyl-ACP + NADP+  (cytoplasm)
   Genes: M989_RS22610

32. 4-methyl-3-hydroxy-hexanoyl-ACP hydro-lyase (3HAD4M6), EC 4.2.1.59
   4-methyl-3-hydroxy-hexanoyl-ACP → 4-methyl-trans-hex-2-enoyl-ACP + H2O  (cytoplasm)

33. 4-methyl-trans-hex-2-enoyl-ACPNAD+ oxidoreductase (A-specific) (EAR4M6x), EC 1.3.1.9
   4-methyl-trans-hex-2-enoyl-ACP + H+ + NADH → 4-methyl-hexanoyl-ACP + NAD+  (cytoplasm)
   Genes: M989_RS13070

34. 4-methyl-hexanoyl-ACPmalonyl-[acyl-carrier-protein] C-acyltransferase (decarboxylating) (3OAS4M6), EC 2.3.1.41
   4-methyl-hexanoyl-ACP + H+ + Malonyl-[acyl-carrier protein] → 6-methyl-3-oxo-octanoyl-ACP + acyl carrier protein + CO2  (cytoplasm)
   Genes: M989_RS22620 and M989_RS22600

35. 6-methyl-3-oxo-octanoyl-ACPNADP+ oxidoreductase (3OAR6M8), EC 1.1.1.100
   6-methyl-3-oxo-octanoyl-ACP + H+ + NADPH ⇌ 6-methyl-3-hydroxy-octanoyl-ACP + NADP+  (cytoplasm)
   Genes: M989_RS22610

36. 6-methyl-3-hydroxy-octanoyl-ACP hydro-lyase (3HAD6M8), EC 4.2.1.59
   6-methyl-3-hydroxy-octanoyl-ACP → 6-methyl-trans-oct-2-enoyl-ACP + H2O  (cytoplasm)

37. 6-methyl-trans-oct-2-enoyl-ACPNAD+ oxidoreductase (A-specific) (EAR6M8x), EC 1.3.1.9
   6-methyl-trans-oct-2-enoyl-ACP + H+ + NADH → 6-methyl-octanoyl-ACP + NAD+  (cytoplasm)
   Genes: M989_RS13070

38. 6-methyl-octanoyl-ACPmalonyl-[acyl-carrier-protein] C-acyltransferase (decarboxylating) (3OAS6M8), EC 2.3.1.41
   6-methyl-octanoyl-ACP + H+ + Malonyl-[acyl-carrier protein] → 8-methyl-3-oxo-decanoyl-ACP + acyl carrier protein + CO2  (cytoplasm)
   Genes: M989_RS22600 and M989_RS22620

39. 8-methyl-3-oxo-decanoyl-ACPNADP+ oxidoreductase (3OAR8M10), EC 1.1.1.100
   8-methyl-3-oxo-decanoyl-ACP + H+ + NADPH ⇌ 8-methyl-3-hydroxy-decanoyl-ACP + NADP+  (cytoplasm)
   Genes: M989_RS22610

40. 8-methyl-3-hydroxy-decanoyl-ACP hydro-lyase (3HAD8M10), EC 4.2.1.59
   8-methyl-3-hydroxy-decanoyl-ACP → 8-methyl-trans-dec-2-enoyl-ACP + H2O  (cytoplasm)

41. 8-methyl-trans-dec-2-enoyl-ACPNAD+ oxidoreductase (A-specific) (EAR8M10x), EC 1.3.1.9
   8-methyl-trans-dec-2-enoyl-ACP + H+ + NADH → 8-methyl-decanoyl-ACP + NAD+  (cytoplasm)
   Genes: M989_RS13070

42. 8-methyl-decanoyl-ACPmalonyl-[acyl-carrier-protein] C-acyltransferase (decarboxylating) (3OAS8M10), EC 2.3.1.41
   8-methyl-decanoyl-ACP + H+ + Malonyl-[acyl-carrier protein] → 10-methyl-3-oxo-dodecanoyl-ACP + acyl carrier protein + CO2  (cytoplasm)
   Genes: M989_RS22600 and M989_RS22620

43. 10-methyl-3-oxo-dodecanoyl-ACPNADP+ oxidoreductase (3OAR10M12), EC 1.1.1.100
   10-methyl-3-oxo-dodecanoyl-ACP + H+ + NADPH ⇌ 10-methyl-3-hydroxy-dodecanoyl-ACP + NADP+  (cytoplasm)
   Genes: M989_RS22610

44. 10-methyl-3-hydroxy-dodecanoyl-ACP hydro-lyase (3HAD10M12), EC 4.2.1.59
   10-methyl-3-hydroxy-dodecanoyl-ACP → 10-methyl-trans-dodec-2-enoyl-ACP + H2O  (cytoplasm)

45. 10-methyl-trans-dodec-2-enoyl-ACPNAD+ oxidoreductase (A-specific) (EAR10M12x), EC 1.3.1.9
   10-methyl-trans-dodec-2-enoyl-ACP + H+ + NADH → 10-methyl-dodecanoyl-ACP + NAD+  (cytoplasm)
   Genes: M989_RS13070

46. 10-methyl-dodecanoyl-ACPmalonyl-[acyl-carrier-protein] C-acyltransferase (decarboxylating) (3OAS10M12), EC 2.3.1.41
   10-methyl-dodecanoyl-ACP + H+ + Malonyl-[acyl-carrier protein] → 12-methyl-3-oxo-tetra-decanoyl-ACP + acyl carrier protein + CO2  (cytoplasm)
   Genes: M989_RS22600 and M989_RS22620

47. 12-methyl-3-oxo-tetra-decanoyl-ACPNADP+ oxidoreductase (3OAR12M14), EC 1.1.1.100
   12-methyl-3-oxo-tetra-decanoyl-ACP + H+ + NADPH ⇌ 12-methyl-3-hydroxy-tetra-decanoyl-ACP + NADP+  (cytoplasm)
   Genes: M989_RS22610

48. 12-methyl-3-hydroxy-tetra-decanoyl-ACP hydro-lyase (3HAD12M14), EC 4.2.1.59
   12-methyl-3-hydroxy-tetra-decanoyl-ACP → 12-methyl-trans-tetra-dec-2-enoyl-ACP + H2O  (cytoplasm)

49. 12-methyl-trans-tetra-dec-2-enoyl-ACPNAD+ oxidoreductase (A-specific) (EAR12M14x), EC 1.3.1.9
   12-methyl-trans-tetra-dec-2-enoyl-ACP + H+ + NADH → 12-methyl-tetra-decanoyl-ACP + NAD+  (cytoplasm)
   Genes: M989_RS13070

50. 12-methyl-tetra-decanoyl-ACPmalonyl-[acyl-carrier-protein] C-acyltransferase (decarboxylating) (3OAS12M14), EC 2.3.1.41
   12-methyl-tetra-decanoyl-ACP + H+ + Malonyl-[acyl-carrier protein] → 14-methyl-3-oxo-hexa-decanoyl-ACP + acyl carrier protein + CO2  (cytoplasm)
   Genes: M989_RS22600 and M989_RS22620

51. 14-methyl-3-oxo-hexa-decanoyl-ACPNADP+ oxidoreductase (3OAR14M16), EC 1.1.1.100
   14-methyl-3-oxo-hexa-decanoyl-ACP + H+ + NADPH ⇌ 14-methyl-3-hydroxy-hexa-decanoyl-ACP + NADP+  (cytoplasm)
   Genes: M989_RS22610

52. 14-methyl-3-hydroxy-hexa-decanoyl-ACP hydro-lyase (3HAD14M16), EC 4.2.1.59
   14-methyl-3-hydroxy-hexa-decanoyl-ACP → 14-methyl-trans-hexa-dec-2-enoyl-ACP + H2O  (cytoplasm)

53. 14-methyl-trans-hexa-dec-2-enoyl-ACPNAD+ oxidoreductase (A-specific) (EAR14M16x), EC 1.3.1.9
   14-methyl-trans-hexa-dec-2-enoyl-ACP + H+ + NADH → 14-methyl-hexa-decanoyl-ACP + NAD+  (cytoplasm)
   Genes: M989_RS13070

54. enoyl-[acyl-carrier-protein] reductase (NADH) (n-C10:0) (EAR100x), EC 1.3.1.9
   H+ + NADH + trans-Dec-2-enoyl-[acyl-carrier protein] → Decanoyl-ACP (n-C10:0ACP) + NAD+  (cytoplasm)
   Genes: M989_RS13070

55. 3-oxoacyl-[acyl-carrier-protein] synthase (n-C12:0) (3OAS120), EC 2.3.1.41
   Decanoyl-ACP (n-C10:0ACP) + H+ + Malonyl-[acyl-carrier protein] → 3-Oxododecanoyl-[acyl-carrier protein] + acyl carrier protein + CO2  (cytoplasm)
   Genes: (M989_RS22620 and M989_RS22600) or M989_RS07280

56. 3-oxoacyl-[acyl-carrier-protein] reductase (n-C12:0) (3OAR120), EC 1.1.1.100
   3-Oxododecanoyl-[acyl-carrier protein] + H+ + NADPH ⇌ (R)-3-Hydroxydodecanoyl-[acyl-carrier protein] + NADP+  (cytoplasm)
   Genes: M989_RS22610

57. 10-methyl-trans-undec-2-enoyl-ACPNAD+ oxidoreductase (A-specific) (EAR10M11x), EC 1.3.1.9
   10-methyl-trans-undec-2-enoyl-ACP + H+ + NADH → 10-methyl-undecanoyl-ACP + NAD+  (cytoplasm)
   Genes: M989_RS13070

58. 10-methyl-undecanoyl-ACPmalonyl-[acyl-carrier-protein] C-acyltransferase (decarboxylating) (3OAS10M11), EC 2.3.1.41
   10-methyl-undecanoyl-ACP + H+ + Malonyl-[acyl-carrier protein] → 12-methyl-3-oxo-tridecanoyl-ACP + acyl carrier protein + CO2  (cytoplasm)
   Genes: M989_RS22600 and M989_RS22620

59. 12-methyl-3-oxo-tridecanoyl-ACPNADP+ oxidoreductase (3OAR12M13), EC 1.1.1.100
   12-methyl-3-oxo-tridecanoyl-ACP + H+ + NADPH ⇌ 12-methyl-3-hydroxy-tridecanoyl-ACP + NADP+  (cytoplasm)
   Genes: M989_RS22610

60. enoyl-[acyl-carrier-protein] reductase (NADH) (n-C12:0) (EAR120x), EC 1.3.1.9
   H+ + NADH + trans-Dodec-2-enoyl-[acyl-carrier protein] → Dodecanoyl-ACP (n-C12:0ACP) + NAD+  (cytoplasm)
   Genes: M989_RS13070

61. 12-methyl-trans-tridec-2-enoyl-ACPNAD+ oxidoreductase (A-specific) (EAR12M13x), EC 1.3.1.9
   12-methyl-trans-tridec-2-enoyl-ACP + H+ + NADH → 12-methyl-tridecanoyl-ACP + NAD+  (cytoplasm)
   Genes: M989_RS13070

62. 12-methyl-tridecanoyl-ACPmalonyl-[acyl-carrier-protein] C-acyltransferase (decarboxylating) (3OAS12M13), EC 2.3.1.41
   12-methyl-tridecanoyl-ACP + H+ + Malonyl-[acyl-carrier protein] → 14-methyl-3-oxo-pentadecanoyl-ACP + acyl carrier protein + CO2  (cytoplasm)
   Genes: M989_RS22620 and M989_RS22600

63. 14-methyl-3-oxo-pentadecanoyl-ACPNADP+ oxidoreductase (3OAR14M15), EC 1.1.1.100
   14-methyl-3-oxo-pentadecanoyl-ACP + H+ + NADPH ⇌ 14-methyl-3-hydroxy-pentadecanoyl-ACP + NADP+  (cytoplasm)
   Genes: M989_RS22610

64. enoyl-[acyl-carrier-protein] reductase (NADH) (n-C14:0) (EAR140x), EC 1.3.1.9
   H+ + NADH + trans-Tetradec-2-enoyl-[acyl-carrier protein] → Myristoyl-ACP (n-C14:0ACP) + NAD+  (cytoplasm)
   Genes: M989_RS13070

65. 3-oxoacyl-[acyl-carrier-protein] synthase (n-C16:0) (3OAS160), EC 2.3.1.41
   H+ + Malonyl-[acyl-carrier protein] + Myristoyl-ACP (n-C14:0ACP) → 3-Oxohexadecanoyl-[acyl-carrier protein] + acyl carrier protein + CO2  (cytoplasm)
   Genes: (M989_RS22600 and M989_RS22620) or M989_RS07280

66. 3-oxoacyl-[acyl-carrier-protein] reductase (n-C16:0) (3OAR160), EC 1.1.1.100
   3-Oxohexadecanoyl-[acyl-carrier protein] + H+ + NADPH ⇌ R-3-hydroxypalmitoyl-[acyl-carrier protein] + NADP+  (cytoplasm)
   Genes: M989_RS22610

67. 14-methyl-trans-pentadec-2-enoyl-ACPNAD+ oxidoreductase (A-specific) (EAR14M15x), EC 1.3.1.9
   14-methyl-trans-pentadec-2-enoyl-ACP + H+ + NADH → 14-methyl-pentadecanoyl-ACP + NAD+  (cytoplasm)
   Genes: M989_RS13070

68. enoyl-[acyl-carrier-protein] reductase (NADH) (n-C16:0) (EAR160x), EC 1.3.1.9
   H+ + NADH + trans-Hexadec-2-enoyl-[acyl-carrier protein] → NAD+ + Palmitoyl-ACP (n-C16:0ACP)  (cytoplasm)
   Genes: M989_RS13070

69. 3-oxoacyl-[acyl-carrier-protein] synthase (n-C18:0) (3OAS180), EC 2.3.1.41
   H+ + Malonyl-[acyl-carrier protein] + Palmitoyl-ACP (n-C16:0ACP) → 3-Oxooctadecanoyl-[acyl-carrier protein] + acyl carrier protein + CO2  (cytoplasm)
   Genes: M989_RS22620 and M989_RS22600

70. 3-oxoacyl-[acyl-carrier-protein] reductase (n-C18:0) (3OAR180), EC 1.1.1.100
   3-Oxooctadecanoyl-[acyl-carrier protein] + H+ + NADPH ⇌ (R)-3-Hydroxyoctadecanoyl-[acyl-carrier protein] + NADP+  (cytoplasm)
   Genes: M989_RS22610

71. enoyl-[acyl-carrier-protein] reductase (NADH) (n-C18:0) (EAR180x), EC 1.3.1.9
   H+ + NADH + trans-octadec-2-enoyl-[acyl-carrier protein] → NAD+ + Octadecanoyl-ACP (n-C18:0ACP)  (cytoplasm)
   Genes: M989_RS13070

72. enoyl-[acyl-carrier-protein] reductase (NADH) (n-C4:0) (EAR40x), EC 1.3.1.9
   But-2-enoyl-[acyl-carrier protein] + H+ + NADH → Butyryl-ACP (n-C4:0ACP) + NAD+  (cytoplasm)
   Genes: M989_RS13070

73. 3-oxoacyl-[acyl-carrier-protein] synthase (n-C6:0) (3OAS60), EC 2.3.1.41
   Butyryl-ACP (n-C4:0ACP) + H+ + Malonyl-[acyl-carrier protein] → 3-Oxohexanoyl-[acyl-carrier protein] + acyl carrier protein + CO2  (cytoplasm)
   Genes: (M989_RS22600 and M989_RS22620) or M989_RS07280

74. 3-oxoacyl-[acyl-carrier-protein] reductase (n-C6:0) (3OAR60), EC 1.1.1.100
   3-Oxohexanoyl-[acyl-carrier protein] + H+ + NADPH ⇌ (R)-3-Hydroxyhexanoyl-[acyl-carrier protein] + NADP+  (cytoplasm)
   Genes: M989_RS22610

75. 4-methyl-trans-pent-2-enoyl-ACPNAD+ oxidoreductase (A-specific) (EAR4M5x), EC 1.3.1.9
   4-methyl-trans-pent-2-enoyl-ACP + H+ + NADH → 4-methyl-pentanoyl-ACP + NAD+  (cytoplasm)
   Genes: M989_RS13070

76. 4-methyl-pentanoyl-ACPmalonyl-[acyl-carrier-protein] C-acyltransferase (decarboxylating) (3OAS4M5), EC 2.3.1.41
   4-methyl-pentanoyl-ACP + H+ + Malonyl-[acyl-carrier protein] → 6-methyl-3-oxo-heptanoyl-ACP + acyl carrier protein + CO2  (cytoplasm)
   Genes: M989_RS22600 and M989_RS22620

77. 6-methyl-3-oxo-heptanoyl-ACPNADP+ oxidoreductase (3OAR6M7), EC 1.1.1.100
   6-methyl-3-oxo-heptanoyl-ACP + H+ + NADPH ⇌ 6-methyl-3-hydroxy-heptanoyl-ACP + NADP+  (cytoplasm)
   Genes: M989_RS22610

78. enoyl-[acyl-carrier-protein] reductase (NADH) (n-C6:0) (EAR60x), EC 1.3.1.9
   H+ + NADH + trans-Hex-2-enoyl-[acyl-carrier protein] → Hexanoyl-ACP (n-C6:0ACP) + NAD+  (cytoplasm)
   Genes: M989_RS13070

79. 3-oxoacyl-[acyl-carrier-protein] synthase (n-C8:0) (3OAS80), EC 2.3.1.41
   H+ + Hexanoyl-ACP (n-C6:0ACP) + Malonyl-[acyl-carrier protein] → 3-Oxooctanoyl-[acyl-carrier protein] + acyl carrier protein + CO2  (cytoplasm)
   Genes: (M989_RS22600 and M989_RS22620) or M989_RS07280

80. 3-oxoacyl-[acyl-carrier-protein] reductase (n-C8:0) (3OAR80), EC 1.1.1.100
   3-Oxooctanoyl-[acyl-carrier protein] + H+ + NADPH ⇌ (R)-3-Hydroxyoctanoyl-[acyl-carrier protein] + NADP+  (cytoplasm)
   Genes: M989_RS22610

81. 6-methyl-trans-hept-2-enoyl-ACPNAD+ oxidoreductase (A-specific) (EAR6M7x), EC 1.3.1.9
   6-methyl-trans-hept-2-enoyl-ACP + H+ + NADH → 6-methyl-heptanoyl-ACP + NAD+  (cytoplasm)
   Genes: M989_RS13070

82. 6-methyl-heptanoyl-ACPmalonyl-[acyl-carrier-protein] C-acyltransferase (decarboxylating) (3OAS6M7), EC 2.3.1.41
   6-methyl-heptanoyl-ACP + H+ + Malonyl-[acyl-carrier protein] → 8-methyl-3-oxo-nonanoyl-ACP + acyl carrier protein + CO2  (cytoplasm)
   Genes: M989_RS22620 and M989_RS22600

83. 8-methyl-3-oxo-nonanoyl-ACPNADP+ oxidoreductase (3OAR8M9), EC 1.1.1.100
   8-methyl-3-oxo-nonanoyl-ACP + H+ + NADPH ⇌ 8-methyl-3-hydroxy-nonanoyl-ACP + NADP+  (cytoplasm)
   Genes: M989_RS22610

84. enoyl-[acyl-carrier-protein] reductase (NADH) (n-C8:0) (EAR80x), EC 1.3.1.9
   H+ + NADH + trans-Oct-2-enoyl-[acyl-carrier protein] → NAD+ + Octanoyl-ACP (n-C8:0ACP)  (cytoplasm)
   Genes: M989_RS13070

85. 3-oxoacyl-[acyl-carrier-protein] synthase (n-C10:0) (3OAS100), EC 2.3.1.41
   H+ + Malonyl-[acyl-carrier protein] + Octanoyl-ACP (n-C8:0ACP) → 3-Oxodecanoyl-[acyl-carrier protein] + acyl carrier protein + CO2  (cytoplasm)
   Genes: (M989_RS22620 and M989_RS22600) or M989_RS07280

86. 3-oxoacyl-[acyl-carrier-protein] reductase (n-C10:0) (3OAR100), EC 1.1.1.100
   3-Oxodecanoyl-[acyl-carrier protein] + H+ + NADPH ⇌ (R)-3-Hydroxydecanoyl-[acyl-carrier protein] + NADP+  (cytoplasm)
   Genes: M989_RS22610

87. 8-methyl-trans-non-2-enoyl-ACPNAD+ oxidoreductase (A-specific) (EAR8M9x), EC 1.3.1.9
   8-methyl-trans-non-2-enoyl-ACP + H+ + NADH → 8-methyl-nonanoyl-ACP + NAD+  (cytoplasm)
   Genes: M989_RS13070

88. 8-methyl-nonanoyl-ACPmalonyl-[acyl-carrier-protein] C-acyltransferase (decarboxylating) (3OAS8M9), EC 2.3.1.41
   8-methyl-nonanoyl-ACP + H+ + Malonyl-[acyl-carrier protein] → 10-methyl-3-oxo-undecanoyl-ACP + acyl carrier protein + CO2  (cytoplasm)
   Genes: M989_RS22600 and M989_RS22620

89. 10-methyl-3-oxo-undecanoyl-ACPNADP+ oxidoreductase (3OAR10M11), EC 1.1.1.100
   10-methyl-3-oxo-undecanoyl-ACP + H+ + NADPH ⇌ 10-methyl-3-hydroxy-undecanoyl-ACP + NADP+  (cytoplasm)
   Genes: M989_RS22610

90. 3-hydroxyacyl-CoA dehydratase (3-hydroxyisobutyryl-CoA) (ECOAH12), EC 4.2.1.17
   2-Methylprop-2-enoyl-CoA + H2O → (S)-3-Hydroxyisobutyryl-CoA  (cytoplasm)
   Genes: M989_RS14590 or M989_RS07230

91. 2-Methylprop-2-enoyl-CoA (2-Methylbut-2-enoyl-CoA) (ECOAH9), EC 4.2.1.17
   2-methylcrotonoyl-CoA(4-) + H2O ⇌ (2S,3S)-3-hydroxy-2-methylbutanoyl-CoA(4-)  (cytoplasm)
   Genes: M989_RS07230 or M989_RS14590

92. 3-hydroxyacyl-CoA dehydrogenase (2-Methylacetoacetyl-CoA) (HACD9), EC 1.1.1.35
   (2S,3S)-3-hydroxy-2-methylbutanoyl-CoA(4-) + NAD+ ⇌ 2-methylacetoacetyl-CoA(4-) + H+ + NADH  (cytoplasm)
   Genes: (M989_RS07230 or M989_RS14590) and unknown gene

93. Fatty-Acid- Coenzyme A Ligase (Tetradecanoate) (FACOAL140i), EC 6.2.1.3
   ATP + CoA + tetradecanoate (n-C14:0) → AMP + Diphosphate + Tetradecanoyl-CoA (n-C14:0CoA)  (cytoplasm)
   Genes: M989_RS09910

94. C160 Fatty Acid Activation (FACOAL160i), EC 6.2.1.3
   ATP + CoA + Hexadecanoate (n-C16:0) → AMP + Palmitoyl-CoA (n-C16:0CoA) + Diphosphate  (cytoplasm)
   Genes: M989_RS09910

95. Fatty-Acid- Coenzyme A Ligase (Hexadecenoate) (FACOAL161)
   ATP + CoA + Hexadecenoate (n-C16:1) ⇌ AMP + Hexadecenoyl-CoA (n-C16:1CoA) + Diphosphate  (cytoplasm)
   Genes: M989_RS09910

96. C180 Fatty Acid Activation (FACOAL180i), EC 6.2.1.3
   ATP + CoA + octadecanoate (n-C18:0) → AMP + Diphosphate + Stearoyl-CoA (n-C18:0CoA)  (cytoplasm)
   Genes: M989_RS09910

97. C181 Fatty Acid Activation (FACOAL181i), EC 6.2.1.3
   ATP + CoA + octadecenoate (n-C18:1) → AMP + Octadecenoyl-CoA (n-C18:1CoA) + Diphosphate  (cytoplasm)
   Genes: M989_RS09910

98. fatty-acid--CoA ligase (ANTEISO15) (FACOALAI15), EC 6.2.1.3
   ATP + CoA + Fatty acid (Anteiso-C15:0) ⇌ fa4coa,Anteiso-C15:0 CoA Anteisopentadecanoyl-CoA + AMP + Diphosphate  (cytoplasm)
   Genes: M989_RS09910

99. fatty-acid--CoA ligase (ANTEISO17) (FACOALAI17), EC 6.2.1.3
   ATP + CoA + Fatty acid (Anteiso-C17:0) ⇌ fa12coa,Anteiso-C17:0 CoA Anteisoheptadecanoyl-CoA + AMP + Diphosphate  (cytoplasm)
   Genes: M989_RS09910

100. fatty-acid--CoA ligase (ISO14) (FACOALI14), EC 6.2.1.3
   ATP + CoA + Fatty acid (Iso-C14:0) ⇌ AMP + fa1coa,Iso-C14:0 CoA Isotetradecanoyl-CoA + Diphosphate  (cytoplasm)
   Genes: M989_RS09910

101. fatty-acid--CoA ligase (ISO15) (FACOALI15), EC 6.2.1.3
   ATP + CoA + Fatty acid (Iso-C15:0) ⇌ AMP + fa3coa,Iso-C15:0 CoA Isopentadecanoyl-CoA + Diphosphate  (cytoplasm)
   Genes: M989_RS09910

102. fatty-acid--CoA ligase (ISO16) (FACOALI16), EC 6.2.1.3
   ATP + CoA + Fatty acid (iso-C16:0) ⇌ AMP + fa6coa,Iso-C16:0 CoA Isohexadecanoyl-CoA + Diphosphate  (cytoplasm)
   Genes: M989_RS09910

103. fatty-acid--CoA ligase (ISO17) (FACOALI17), EC 6.2.1.3
   ATP + CoA + Fatty acid (Iso-C17:0) ⇌ AMP + fa11coa, Iso-C17:0 CoA Isoheptadecanoyl-CoA + Diphosphate  (cytoplasm)
   Genes: M989_RS09910

104. 3-hydroxyacyl-CoA dehydrogenase (acetoacetyl-CoA) (HACD1), EC 1.1.1.35
   Acetoacetyl-CoA + H+ + NADH ⇌ (S)-3-hydroxybutanoyl-CoA(4-) + NAD+  (cytoplasm)
   Genes: unknown gene and (M989_RS14590 or M989_RS07230)

105. 3-hydroxyacyl-CoA dehydratase (3-hydroxybutanoyl-CoA) (ECOAH1), EC 4.2.1.17
   (S)-3-hydroxybutanoyl-CoA(4-) ⇌ crotonoyl-CoA(4-) + H2O  (cytoplasm)
   Genes: M989_RS07230 or M989_RS14590

106. 3-hydroxyacyl-CoA dehydrogenase (3-oxohexanoyl-CoA) (HACD2), EC 1.1.1.35
   3-Oxohexanoyl-CoA + H+ + NADH ⇌ (S)-3-Hydroxyhexanoyl-CoA + NAD+  (cytoplasm)
   Genes: (M989_RS14590 or M989_RS07230) and unknown gene

107. 3-hydroxyacyl-CoA dehydrogenase (3-oxooctanoyl-CoA) (HACD3), EC 1.1.1.35
   3-Oxooctanoyl-CoA + H+ + NADH ⇌ (S)-3-Hydroxyoctanoyl-CoA + NAD+  (cytoplasm)
   Genes: (M989_RS07230 or M989_RS14590) and unknown gene

108. 3-hydroxyacyl-CoA dehydratase (3-hydroxyoctanoyl-CoA) (ECOAH3), EC 4.2.1.17
   (S)-3-Hydroxyoctanoyl-CoA ⇌ H2O + trans-Oct-2-enoyl-CoA  (cytoplasm)
   Genes: M989_RS14590 or M989_RS07230

109. 3-hydroxyacyl-CoA dehydrogenase (3-oxodecanoyl-CoA) (HACD4), EC 1.1.1.35
   3-Oxodecanoyl-CoA + H+ + NADH ⇌ (S)-3-Hydroxydecanoyl-CoA + NAD+  (cytoplasm)
   Genes: (M989_RS07230 or M989_RS14590) and unknown gene

110. 3-hydroxyacyl-CoA dehydratase (3-hydroxydecanoyl-CoA) (ECOAH4), EC 4.2.1.17
   (S)-3-Hydroxydecanoyl-CoA ⇌ trans-Dec-2-enoyl-CoA + H2O  (cytoplasm)
   Genes: M989_RS07230 or M989_RS14590

111. 3-hydroxyacyl-CoA dehydrogenase (3-oxododecanoyl-CoA) (HACD5), EC 1.1.1.35
   3-Oxododecanoyl-CoA + H+ + NADH ⇌ (S)-3-Hydroxydodecanoyl-CoA + NAD+  (cytoplasm)
   Genes: (M989_RS14590 or M989_RS07230) and unknown gene

112. 3-hydroxyacyl-CoA dehydratase (3-hydroxydodecanoyl-CoA) (ECOAH5), EC 4.2.1.17
   (S)-3-Hydroxydodecanoyl-CoA ⇌ trans-Dodec-2-enoyl-CoA + H2O  (cytoplasm)
   Genes: M989_RS07230 or M989_RS14590

113. 3-hydroxyacyl-CoA dehydrogenase (3-oxotetradecanoyl-CoA) (HACD6), EC 1.1.1.35
   3-Oxotetradecanoyl-CoA + H+ + NADH ⇌ (S)-3-Hydroxytetradecanoyl-CoA + NAD+  (cytoplasm)
   Genes: unknown gene and (M989_RS14590 or M989_RS07230)

114. 3-hydroxyacyl-CoA dehydratase (3-hydroxytetradecanoyl-CoA) (ECOAH6), EC 4.2.1.17
   (S)-3-Hydroxytetradecanoyl-CoA ⇌ H2O + trans-Tetradec-2-enoyl-CoA  (cytoplasm)
   Genes: M989_RS07230 or M989_RS14590

115. 3-hydroxyacyl-CoA dehydrogenase (3-oxohexadecanoyl-CoA) (HACD7), EC 1.1.1.35
   3-oxopalmitoyl-CoA(4-) + H+ + NADH ⇌ (S)-3-Hydroxyhexadecanoyl-CoA + NAD+  (cytoplasm)
   Genes: (M989_RS14590 or M989_RS07230) and unknown gene

116. 3-hydroxyacyl-CoA dehydratase (3-hydroxyhexadecanoyl-CoA) (ECOAH7), EC 4.2.1.17
   (S)-3-Hydroxyhexadecanoyl-CoA ⇌ H2O + trans-Hexadec-2-enoyl-CoA  (cytoplasm)
   Genes: M989_RS07230 or M989_RS14590

117. 3-hydroxyadipyl-CoA dehydrogenase (NADH) (HADPCOADH3), EC 1.1.1.35
   (3S)-3-Hydroxyadipyl-CoA + NAD+ → H+ + NADH + 3-Oxoadipyl-CoA  (cytoplasm)
   Genes: unknown gene and (M989_RS07230 or M989_RS14590)

118. beta-ketoacyl-ACP synthase (KAS14), EC 2.3.1.41
   Acetyl-ACP + H+ + Malonyl-[acyl-carrier protein] → acyl carrier protein + Acetoacetyl-ACP + CO2  (cytoplasm)
   Genes: (M989_RS22620 and M989_RS22600) or M989_RS07280

119. 3-oxoacyl-[acyl-carrier-protein] reductase (n-C4:0) (3OAR40), EC 1.1.1.100
   Acetoacetyl-ACP + H+ + NADPH ⇌ (3R)-3-Hydroxyacyl-[acyl-carrier protein] + NADP+  (cytoplasm)
   Genes: M989_RS22610